Cell wall organisation > cell wall proteins > hydroxyproline-rich glycoprotein activities
Oryza sativa Kitaake, MapMan bin assignment (PLAZA 5.0)

Identifier: 21.4.1
Parent bin: Cell wall organisation > cell wall proteins
Child terms with annotated genes: Cell wall organisation > cell wall proteins > hydroxyproline-rich glycoprotein activities > arabinogalactan-protein activities (54); Cell wall organisation > cell wall proteins > hydroxyproline-rich glycoprotein activities > extensin activities (13)

Cell wall organisation > cell wall proteins > hydroxyproline-rich glycoprotein activities > arabinogalactan-protein activities (54):
OsKitaake03g368000, OsKitaake12g210700, OsKitaake09g018400, OsKitaake04g164100, OsKitaake07g062000, OsKitaake01g464900, OsKitaake05g263400, OsKitaake08g202900, OsKitaake01g153800, OsKitaake01g375100, OsKitaake07g064300, OsKitaake01g041700, OsKitaake03g298600, OsKitaake06g054200, OsKitaake06g238800, OsKitaake02g139200, OsKitaake07g040100, OsKitaake08g194800, OsKitaake09g137700, OsKitaake01g394900, OsKitaake03g380000, OsKitaake03g371900, OsKitaake03g368100, OsKitaake07g049300, OsKitaake03g372100,
OsKitaake02g139300, OsKitaake07g049500, OsKitaake04g062100, OsKitaake03g417800, OsKitaake03g380400, OsKitaake04g164000, OsKitaake03g071300, OsKitaake03g161800, OsKitaake07g049600, OsKitaake08g112000, OsKitaake07g061800, OsKitaake05g048000, OsKitaake03g068900, OsKitaake08g226800, OsKitaake02g317100, OsKitaake02g161300, OsKitaake08g139500, OsKitaake01g273350, OsKitaake07g236100, OsKitaake01g273400, OsKitaake07g049900, OsKitaake05g187000, OsKitaake03g052500, OsKitaake03g380200, OsKitaake05g214700,
OsKitaake03g023600, OsKitaake09g142900, OsKitaake05g263300, OsKitaake04g232500

Cell wall organisation > cell wall proteins > hydroxyproline-rich glycoprotein activities > extensin activities (13):
OsKitaake01g228700 OsKitaake05g056600 OsKitaake03g373200 OsKitaake07g050200 OsKitaake01g438900 OsKitaake01g057100 OsKitaake11g220300 OsKitaake12g166900 OsKitaake07g210300 OsKitaake03g242200 OsKitaake03g266000 OsKitaake02g031200 OsKitaake01g166300
